alpha-Linolenic acid metabolism - Helicobacter felis
KEGG pathway hfe00592
Organism: Helicobacter felis (Prokaryotes > Bacteria > Campylobacterota > Helicobacter)
Projected from a reference pathway through KEGG orthologs, so not all of it need apply to this organism.
Class: Metabolism > Lipid metabolism

Reactions
- Phosphatidylcholine => (9Z,12Z,15Z)-Octadecatrienoic acid. Phosphatidylcholine + H2O <=> 1-Acyl-sn-glycero-3-phosphocholine + (9Z,12Z,15Z)-Octadecatrienoic acid (R07859, EC 3.1.1.4). Catalysed by phospholipase A1/A2: HFELIS_02840.
- Phosphatidylcholine => (9Z,12Z,15Z)-Octadecatrienoic acid. Phosphatidylcholine + H2O <=> 2-Acyl-sn-glycero-3-phosphocholine + (9Z,12Z,15Z)-Octadecatrienoic acid (R07860, EC 3.1.1.32). Catalysed by phospholipase A1/A2: HFELIS_02840.
